Adenosylcobalamin biosynthesis in Bacillus yapensis

Class: Cofactor biosynthesis. Proteins placed by automatic annotation (unreviewed entries).

Sub-pathway: adenosylcobalamin from cob(II)yrinate a,c-diamide
Step 2 of 7: corrinoid adenosyltransferase (EC 2.5.1.17). Genes: EKG37_17155 (A0A431VZB3)
  2 cob(II)yrinate a,c diamide + reduced [electron-transfer flavoprotein] + 2 ATP = 2 adenosylcob(III)yrinate a,c-diamide + 2 triphosphate + oxidized [electron-transfer flavoprotein] + 3 H(+) [RHEA:11528]
  2 cob(II)alamin + reduced [electron-transfer flavoprotein] + 2 ATP = 2 adenosylcob(III)alamin + 2 triphosphate + oxidized [electron-transfer flavoprotein] + 3 H(+) [RHEA:28671]
Step 5 of 7: adenosylcobinamide-phosphate guanylyltransferase (EC 2.7.7.62); adenosylcobinamide kinase (EC 2.7.1.156). Genes: EKG37_17130 (A0A431VZ30)
  adenosylcob(III)inamide phosphate + GTP + H(+) = adenosylcob(III)inamide-GDP + diphosphate [RHEA:22712]
  adenosylcob(III)inamide + GTP = adenosylcob(III)inamide phosphate + GDP + H(+) [RHEA:15765]
  adenosylcob(III)inamide + ATP = adenosylcob(III)inamide phosphate + ADP + H(+) [RHEA:15769]
Step 7 of 7: adenosylcobinamide-GDP ribazoletransferase (EC 2.7.8.26). Genes: cobS (EKG37_17140, A0A431VYY1)
  alpha-ribazole + adenosylcob(III)inamide-GDP = adenosylcob(III)alamin + GMP + H(+) [RHEA:16049]
  alpha-ribazole 5'-phosphate + adenosylcob(III)inamide-GDP = adenosylcob(III)alamin 5'-phosphate + GMP + H(+) [RHEA:23560]

Not placed at a step:
Member: threonine-phosphate decarboxylase (EC 4.1.1.81). Genes: EKG37_17125 (A0A431VYW5)
  O-phospho-L-threonine + H(+) = (R)-1-aminopropan-2-yl phosphate + CO2 [RHEA:11492]
Other members. Genes: EKG37_17150 (A0A3S0IAS9), cobD (EKG37_17120, A0A431VZC2), cobQ (EKG37_17135, A0A431W049)
